Protein ubiquitination in Aspergillus eucalypticola CBS 122712

Class: Protein modification. Proteins placed by automatic annotation (unreviewed entries).

Member: glutathione transferase (EC 2.5.1.18); glutathione dehydrogenase (ascorbate) (EC 1.8.5.1). Genes: BO83DRAFT_406660 (A0A317VZH9)
  RX + glutathione = an S-substituted glutathione + a halide anion + H(+) [RHEA:16437]
  L-dehydroascorbate + 2 glutathione = glutathione disulfide + L-ascorbate [RHEA:24424]
Other members. Genes: BO83DRAFT_421684 (A0A317UMR0), BO83DRAFT_382726 (A0A317UNU0), BO83DRAFT_431338 (A0A317UTW6), BO83DRAFT_440936 (A0A317UUD5), BO83DRAFT_410159 (A0A317UZC2), BO83DRAFT_401616 (A0A317V0A3), BO83DRAFT_409683 (A0A317V7F4), BO83DRAFT_428182 (A0A317V8I8), BO83DRAFT_54007 (A0A317VAW2), BO83DRAFT_378343 (A0A317VFU9), BO83DRAFT_378386 (A0A317VJD7), BO83DRAFT_212798 (A0A317VWE3), BO83DRAFT_214223 (A0A317VWM1), BO83DRAFT_220280 (A0A317VXD4), BO83DRAFT_355047 (A0A317VZT4), BO83DRAFT_354152 (A0A317W3D8)
